# Solute transport > carrier-mediated transport > APC superfamily > NCS-2 family

Organism: Brassica oleracea
Source: MapMan bin assignment (PLAZA 5.0)

Solute transport > carrier-mediated transport > APC superfamily > NCS-2 family > purine transporter (AZG) (1):
- BolC9t56763H

Solute transport > carrier-mediated transport > APC superfamily > NCS-2 family > solute transporter (NAT) (17):
BolC1t00114H, BolC1t03634H, BolC2t12306H, BolC3t15574H, BolC3t17829H, BolC3t18639H, BolC3t21254H, BolC4t23067H, BolC4t23875H, BolC4t27233H, BolC7t41401H, BolC7t44771H, BolC9t53604H, BolC9t53804H, BolC9t53807H, BolC9t56711H, BolC9t58605H

Identifier: 24.2.3.3
Parent bin: Solute transport > carrier-mediated transport > APC superfamily
Child terms with annotated genes: Solute transport > carrier-mediated transport > APC superfamily > NCS-2 family > purine transporter (AZG) (1); Solute transport > carrier-mediated transport > APC superfamily > NCS-2 family > solute transporter (NAT) (17)
